EMBL GEMs Alicyclobacillus pomorum DSM 14955: genome-scale metabolic model of Alicyclobacillus pomorum DSM 14955
Built automatically with CarveMe from the RefSeq genome (Machado et al. 2018, PMID 30192979).

The model has 1646 reactions, 1171 metabolites and 799 genes. Metabolites by compartment: cytosol 798, extracellular space 188, periplasm 185.
The model file names no subsystems; reactions are grouped by the subsystem or pathway that their identifiers have in BiGG, VMH, KEGG or MetaCyc, so a group may be only a fragment of its pathway.

Subsystems (reactions, genes):
- Exchange and demand reactions: 190, 0
- Glycerophospholipid metabolism: 133, 17
- Transport, Inner Membrane: 114, 47
- Cell Envelope Biosynthesis: 108, 57
- Cofactor and Prosthetic Group Biosynthesis: 104, 103
- Transport: 84, 78
- Nucleotide Salvage Pathway: 84, 43
- Transport, Outer Membrane Porin: 83, 2
- Alternate Carbon Metabolism: 68, 64
- Membrane Lipid Metabolism: 48, 21
- Transport, extracellular: 44, 31
- Arginine and proline metabolism: 30, 34
- Reactions with no subsystem: 29, 22
- Amino acids and related molecules: 25, 24
- Inorganic Ion Transport and Metabolism: 25, 13
- Purine and Pyrimidine Biosynthesis: 22, 22
- Methionine Metabolism: 22, 13
- Glycolysis / Gluconeogenesis: 21, 24
- Tyrosine, Tryptophan, and Phenylalanine Metabolism: 20, 26
- Valine, leucine, and isoleucine metabolism: 19, 16
- Cysteine Metabolism: 14, 15
- Transport, Outer Membrane: 13, 2
- Murein Recycling: 13, 7
- Citric Acid Cycle: 13, 18
- Threonine and Lysine Metabolism: 13, 15
- Histidine metabolism: 13, 15
- Oxidative Phosphorylation: 11, 17
- Folate Metabolism: 11, 9
- Murein Biosynthesis: 10, 6
- Pentose phosphate pathway: 9, 8
- Pyruvate metabolism: 8, 11
- Carbohydrates and related molecules: 8, 7
- Glycine and Serine Metabolism: 8, 8
- Phosphate and sulfur: 8, 2
- Nucleotides and nucleic acids: 7, 5
- Nitrogen metabolism: 7, 3
- Valine, leucine and isoleucine degradation: 7, 9
- Aromatic Compound degradation: 6, 2
- Lipids: 6, 7
- Vitamins and Cofactor Biosynthesis: 6, 4
- Alanine and Aspartate Metabolism: 6, 8
- Anaplerotic Reactions: 6, 8
- 4 hydroxyphenylacetate catabolism: 5, 5
- Galactose metabolism: 5, 2
- Coenzymes and prosthetic groups: 5, 4
- TCA cycle: 5, 9
- Fatty Acid Metabolism: 5, 2
- Nucleotide Metabolism: 4, 4
- Amino Acid Metabolism: 4, 5
- Methylglyoxal Metabolism: 4, 7
- Pyrimidine metabolism: 4, 4
- Aromatic Compounds Degradation, B Ketoadipate pathway: 4, 4
- NAD Metabolism: 4, 3
- Lipopolysaccharide Biosynthesis / Recycling: 4, 0
- Aromatic Acid Breakdown: 3, 2
- Tyrosine metabolism: 3, 2
- Fatty Acid Degradation: 3, 8
- Riboflavin metabolism: 3, 3
- Lysine biosynthesis: 3, 2
- Glycerolipid metabolism: 3, 5
- Other Amino Acid Metabolism: 3, 3
- Sulfur metabolism: 3, 2
- Membrane bioenergetics: 3, 5
- Pyrimidine catabolism: 3, 2
- Fatty acid activation: 3, 5
- Glutamate metabolism: 3, 5
- Glyoxylate and dicarboxylate metabolism: 3, 5
- Central Metabolism: 3, 6
- Mannan Metabolism: 3, 1
- Glycolysis: 2, 2
- Propanoate metabolism: 2, 4
- Nucleotides: 2, 2
- Purine metabolism: 2, 2
- Alanine, aspartate and glutamate metabolism: 2, 1
- Glycine, serine and threonine metabolism: 2, 3
- cyanophycin metabolism: 2, 2
- Folate biosynthesis: 2, 2
- Putative Transporters: 2, 2
- Biomass and maintenance functions: 2, 3
- Pentose and glucuronate interconversions: 2, 1
- Glycogen and sucrose metabolism: 2, 1
- Ubiquinone and other terpenoid-quinone biosynthesis: 1, 1
- Benzoate degradation: 1, 2
- Carbohydrate Metabolism: 1, 0
- Vitamins & Cofactor Biosynthesis: 1, 1
- Alternate Carbon, Butanediol Metabolism: 1, 4
- Transport of unknown mechanism: 1, 0
- Purine metabolism (De novo): 1, 2
- Stickland Reaction: 1, 1
- Redox Metabolism: 1, 2
- Ubiquinone Biosynthesis: 1, 1
- beta-Alanine metabolism: 1, 0
- ATP-driven transport: 1, 3
- Alternate Carbon and Nitrogen source, Amines and Polyamines Metabolism: 1, 1
- Cellulose Metabolism: 1, 1
- Other function: 1, 1
- UTP/CTP de novo Synthesis: 1, 1
- Phenylacetyl-CoA pathway: 1, 3
- Methane metabolism: 1, 3
- Energy Metabolism: 1, 0
- Respiratory chain: 1, 0
- One carbon pool by folate: 1, 1
- Glyoxylate Metabolism: 1, 2
- Glutathione metabolism: 1, 1
- Butanoate metabolism: 1, 1
- Terpenoid backbone biosynthesis: 1, 1
- Glycine, serine, alanine, and threonine metabolism: 1, 1
- Citrate cycle (TCA cycle): 1, 1
- Starch and sucrose metabolism: 1, 1
- Fructose and mannose metabolism: 1, 2
- Photosynthesis: 1, 1
- 1 2 Propanediol Catabolism: 1, 1
- Inositol Metabolism: 1, 1
- Nicotinate and nicotinamide metabolism: 1, 1
- Channel-type facilitator: 1, 0
- Nitrite metabolism: 1, 1
- Photorespiration/Glyoxylate Degredation: 1, 1
- Phenylalanine metabolism: 1, 0
- Respiration: 1, 1
- Alternate Carbon source: 1, 0
- Oxidoreduction of electron transfer metabolites: 1, 1
- FUM transport: 1, 0
- Sulfur Cysteine and methionine metabolism: 1, 1
- Lipopolysaccharide biosynthesis: 1, 1
- Cofactor and Prosthetic Group Metabolism: 1, 5
- Thiamine metabolism: 1, 1
- Tryptophan metabolism: 1, 2
- Aminosugar metabolism: 1, 1
- UREA CYCLE: 1, 0

Biomass reaction Biomass reaction: 0.000215957 10-Formyltetrahydrofolate + 0.497466 L-Alanine + 0.000215957 S-Adenosyl-L-methionine + 0.286451 L-Arginine + 0.233442 L-Asparagine + 0.233442 L-Aspartate + 52.4155 ATP + 0.00504062 Calcium + 0.00504062 Chloride + 0.000557809 Coenzyme A + 9.68419e-05 Co2+ + 0.129292 CTP + 0.000686609 Cu2+ + 0.0886878 L-Cysteine + 0.0253397 DATP + 0.0261638 DCTP + 0.0261638 DGTP + 0.0253397 DTTP + 0.000215957 Flavin adenine dinucleotide oxidized + 0.00650293 Fe2+ + 0.00756142 Fe3+ + 0.254849 L-Glutamine + 0.254849 L-Glutamate + 0.59329 Glycine + 0.208303 GTP + 47.0666 H2O + 0.0917461 L-Histidine + 0.281354 L-Isoleucine + 0.189029 Potassium + 0.436303 L-Leucine + 0.332324 L-Lysine + 0.148832 L-Methionine + 0.00840103 Magnesium + 0.000215957 5,10-Methylenetetrahydrofolate + 0.000669178 Mn2+ + 9.68419e-05 Menaquinol 8 + 0.00177318 Nicotinamide adenine dinucleotide + 0.000432883 Nicotinamide adenine dinucleotide phosphate + 0.179414 L-Phenylalanine + 0.214074 L-Proline + 0.000215957 Pyridoxal 5'-phosphate + 0.000215957 Riboflavin + 0.208977 L-Serine + 0.004201 Sulfate + 0.000215957 5,6,7,8-Tetrahydrofolate + 0.000215957 Thiamine diphosphate + 0.245675 L-Threonine + 0.0550478 L-Tryptophan + 0.133541 L-Tyrosine + 0.0968419 Undecaprenyl-diphospho-N-acetylmuramoyl-(N-acetylglucosamine)-L-ala-D-glu-meso-2,6-diaminopimeloyl-D-ala-D-ala + 0.139553 UTP + 0.409798 L-Valine + 0.000330231 Zinc => 52.2462 ADP + 52.2462 H+ + 52.242 Phosphate + 0.749462 Diphosphate